EMBL GEMs Viridibacillus arvi DSM 16317: genome-scale metabolic model of Viridibacillus arvi DSM 16317
Built automatically with CarveMe from the RefSeq genome (Machado et al. 2018, PMID 30192979).

The model has 1532 reactions, 1081 metabolites and 860 genes. Metabolites by compartment: cytosol 747, extracellular space 171, periplasm 163.
The model file names no subsystems; reactions are grouped by the subsystem or pathway that their identifiers have in BiGG, VMH, KEGG or MetaCyc, so a group may be only a fragment of its pathway.

Subsystems (reactions, genes):
- Exchange and demand reactions: 170, 0
- Transport, Inner Membrane: 115, 56
- Cell Envelope Biosynthesis: 108, 38
- Cofactor and Prosthetic Group Biosynthesis: 96, 90
- Transport: 95, 125
- Nucleotide Salvage Pathway: 85, 58
- Alternate Carbon Metabolism: 79, 82
- Glycerophospholipid metabolism: 69, 14
- Transport, Outer Membrane Porin: 67, 2
- Transport, extracellular: 54, 40
- Membrane Lipid Metabolism: 50, 33
- Arginine and proline metabolism: 35, 30
- Reactions with no subsystem: 27, 20
- Inorganic Ion Transport and Metabolism: 24, 10
- Amino acids and related molecules: 23, 21
- Methionine Metabolism: 21, 12
- Tyrosine, Tryptophan, and Phenylalanine Metabolism: 20, 27
- Valine, leucine, and isoleucine metabolism: 19, 15
- Purine and Pyrimidine Biosynthesis: 19, 24
- Murein Recycling: 17, 8
- Glycolysis / Gluconeogenesis: 17, 22
- Transport, Outer Membrane: 13, 2
- Nucleotides and nucleic acids: 13, 8
- Cysteine Metabolism: 13, 14
- Threonine and Lysine Metabolism: 13, 16
- Murein Biosynthesis: 12, 7
- Glycine and Serine Metabolism: 12, 14
- Citric Acid Cycle: 11, 17
- Folate Metabolism: 10, 11
- Carbohydrates and related molecules: 10, 8
- Histidine metabolism: 10, 11
- Oxidative Phosphorylation: 9, 15
- Membrane Metabolism: 9, 1
- Alanine and Aspartate Metabolism: 7, 8
- Valine, leucine and isoleucine degradation: 7, 9
- Pentose phosphate pathway: 7, 6
- Anaplerotic Reactions: 7, 8
- 4 hydroxyphenylacetate catabolism: 6, 3
- Lipids: 6, 7
- Aromatic Compounds Degradation, B Ketoadipate pathway: 5, 4
- TCA cycle: 4, 6
- Pyruvate metabolism: 4, 8
- Glycine, serine and threonine metabolism: 4, 6
- Coenzymes and prosthetic groups: 4, 3
- Pyrimidine metabolism: 4, 4
- Glutamate metabolism: 4, 5
- Vitamins and Cofactor Biosynthesis: 4, 2
- Nitrogen metabolism: 4, 1
- Lipopolysaccharide Biosynthesis / Recycling: 4, 0
- Fatty Acid Degradation: 3, 9
- Nucleotide Metabolism: 3, 3
- Amino Acid Metabolism: 3, 3
- Glycerolipid metabolism: 3, 7
- Aromatic Compound degradation: 3, 2
- Membrane bioenergetics: 3, 7
- Purine metabolism: 3, 3
- Fatty acid activation: 3, 5
- Fructose and mannose metabolism: 3, 2
- Glyoxylate and dicarboxylate metabolism: 3, 5
- Glyoxylate Metabolism: 3, 2
- Tyrosine metabolism: 2, 1
- Sulfur metabolism: 2, 2
- ATP-driven transport: 2, 8
- Alternate Carbon and Nitrogen source, Amines and Polyamines Metabolism: 2, 4
- Butanoate metabolism: 2, 2
- Other Amino Acid Metabolism: 2, 2
- Riboflavin metabolism: 2, 2
- Fatty Acid Metabolism: 2, 0
- Phosphate and sulfur: 2, 0
- Energy Metabolism: 2, 0
- Methylglyoxal Metabolism: 2, 3
- Calvin cycle/Pentose phosphate pathway: 2, 1
- Central Metabolism: 2, 7
- NAD Metabolism: 2, 4
- Biomass and maintenance functions: 2, 3
- Respiration: 2, 2
- Ubiquinone and other terpenoid-quinone biosynthesis: 1, 1
- Benzoate degradation: 1, 2
- Urea cycle and metabolism of amino groups: 1, 1
- Vitamins & Cofactor Biosynthesis: 1, 1
- Alternate Carbon, Butanediol Metabolism: 1, 3
- Nucleotides: 1, 1
- Purine metabolism (De novo): 1, 2
- Stickland Reaction: 1, 1
- Redox Metabolism: 1, 2
- Phenylalanine, tyrosine and tryptophan biosynthesis: 1, 2
- Other function: 1, 1
- Folate biosynthesis: 1, 1
- Fatty acid synthesis: 1, 0
- Respiratory chain: 1, 0
- Glycolysis: 1, 0
- Galactose metabolism: 1, 0
- One carbon pool by folate: 1, 1
- Putative Transporters: 1, 2
- Glutathione metabolism: 1, 1
- Terpenoid backbone biosynthesis: 1, 1
- Glycine, serine, alanine, and threonine metabolism: 1, 1
- Channel-type facilitator: 1, 6
- Inositol phosphate metabolism: 1, 0
- 1 2 Propanediol Catabolism: 1, 1
- Inositol Metabolism: 1, 1
- Nicotinate and nicotinamide metabolism: 1, 1
- Nitrite metabolism: 1, 1
- Photorespiration/Glyoxylate Degredation: 1, 1
- Propanoate metabolism: 1, 2
- Carbon fixation: 1, 0
- Pentose and glucuronate interconversions: 1, 1
- PEP-dependent transporter: 1, 0
- Secondary transporters: 1, 0
- Oxidoreduction of electron transfer metabolites: 1, 1
- SUCC transport: 1, 1
- FUM transport: 1, 1
- Cofactor and Prosthetic Group Metabolism: 1, 4
- Thiamine metabolism: 1, 1
- Tryptophan metabolism: 1, 3
- Aminosugar metabolism: 1, 1
- UREA CYCLE: 1, 7

Biomass reaction Biomass reaction: 0.000215957 10-Formyltetrahydrofolate + 0.497466 L-Alanine + 0.000215957 S-Adenosyl-L-methionine + 0.286451 L-Arginine + 0.233442 L-Asparagine + 0.233442 L-Aspartate + 52.4155 ATP + 0.00504062 Calcium + 0.00504062 Chloride + 0.000557809 Coenzyme A + 9.68419e-05 Co2+ + 0.129292 CTP + 0.000686609 Cu2+ + 0.0886878 L-Cysteine + 0.0253397 DATP + 0.0261638 DCTP + 0.0261638 DGTP + 0.0253397 DTTP + 0.000215957 Flavin adenine dinucleotide oxidized + 0.00650293 Fe2+ + 0.00756142 Fe3+ + 0.254849 L-Glutamine + 0.254849 L-Glutamate + 0.59329 Glycine + 0.208303 GTP + 47.0666 H2O + 0.0917461 L-Histidine + 0.281354 L-Isoleucine + 0.189029 Potassium + 0.436303 L-Leucine + 0.332324 L-Lysine + 0.148832 L-Methionine + 0.00840103 Magnesium + 0.000215957 5,10-Methylenetetrahydrofolate + 0.000669178 Mn2+ + 9.68419e-05 Menaquinol 8 + 0.00177318 Nicotinamide adenine dinucleotide + 0.000432883 Nicotinamide adenine dinucleotide phosphate + 0.179414 L-Phenylalanine + 0.214074 L-Proline + 0.000215957 Pyridoxal 5'-phosphate + 0.000215957 Riboflavin + 0.208977 L-Serine + 0.004201 Sulfate + 0.000215957 5,6,7,8-Tetrahydrofolate + 0.000215957 Thiamine diphosphate + 0.245675 L-Threonine + 0.0550478 L-Tryptophan + 0.133541 L-Tyrosine + 0.0968419 Undecaprenyl-diphospho-N-acetylmuramoyl-(N-acetylglucosamine)-L-ala-D-glu-meso-2,6-diaminopimeloyl-D-ala-D-ala + 0.139553 UTP + 0.409798 L-Valine + 0.000330231 Zinc => 52.2462 ADP + 52.2462 H+ + 52.242 Phosphate + 0.749462 Diphosphate